Inorganic Ion Transport and Metabolism in Anaerovirgula multivorans SCA
Subsystem of EMBL GEMs Anaerovirgula multivorans SCA, a genome-scale metabolic model of Anaerovirgula multivorans SCA. It holds 19 reactions and 12 genes.
The model file names no subsystems; reactions are grouped by the subsystem or pathway that their identifiers have in BiGG, VMH, KEGG or MetaCyc, so a group may be only a fragment of its pathway.

1. Calcium / sodium antiporter (1:1)
   Calcium [cytosol] + Sodium [periplasm] <-> Sodium [cytosol] + Calcium [periplasm]
   Genes: WP_089283126.1

2. Cadmium (+2) transport in via permease (no H+)
   Cadmium [periplasm] -> Cadmium [cytosol]
   Genes: WP_089282219.1

3. Chloride transport out via proton antiport (2:1) (periplasm)
   H+ [cytosol] + 2 Chloride [periplasm] -> 2 Chloride [cytosol] + H+ [periplasm]
   Genes: WP_089284115.1

4. Cobalt transport in via permease (no H+)
   Co2+ [periplasm] -> Co2+ [cytosol]
   Genes: WP_089282219.1

5. Copper transport in via permease (no H+)
   Cu2+ [periplasm] -> Cu2+ [cytosol]
   Genes: WP_089282219.1

6. Iron (II) transport via ABC system (periplasm)
   ATP [cytosol] + H2O [cytosol] + Fe2+ [periplasm] -> ADP [cytosol] + Fe2+ [cytosol] + H+ [cytosol] + Phosphate [cytosol]
   Genes: WP_089282542.1 or WP_089282775.1

7. Iron (+2) transport in via permease (no H+)
   Fe2+ [periplasm] -> Fe2+ [cytosol]
   Genes: WP_089282219.1

8. Potassium transport in via proton symport (periplasm)
   H+ [periplasm] + Potassium [periplasm] -> H+ [cytosol] + Potassium [cytosol]
   Genes: WP_089281349.1

9. Magnesium (Mg+2) ABC transporter (ubtake, periplasm), EC 3.6.3.2
   ATP [cytosol] + H2O [cytosol] + Magnesium [periplasm] -> ADP [cytosol] + H+ [cytosol] + Magnesium [cytosol] + Phosphate [cytosol]
   Genes: WP_089281345.1 or WP_089281762.1

10. Manganese transport in via permease (no H+)
   Mn2+ [periplasm] -> Mn2+ [cytosol]
   Genes: WP_089282219.1

11. Molybdate transport via ABC system (periplasm), EC 3.6.3.29
   ATP [cytosol] + H2O [cytosol] + Molybdate [periplasm] -> ADP [cytosol] + H+ [cytosol] + Molybdate [cytosol] + Phosphate [cytosol]

12. Ammonia reversible transport (periplasm)
   Ammonium [periplasm] <-> Ammonium [cytosol]
   Genes: none (spontaneous)

13. Salmochelin S4 Fe III transport via ABC system periplasm
   ATP [cytosol] + H2O [cytosol] + Salmochelin-S4-Fe-III [periplasm] -> ADP [cytosol] + H+ [cytosol] + Phosphate [cytosol] + Salmochelin-S4-Fe-III [cytosol]

14. Salmochelin S4 Fe III reduction Fe III unloading
   Reduced FMN + 2 Salmochelin-S4-Fe-III -> 2 Fe2+ + FMN + 2 H+ + 2 Salmochelin-S4  (cytosol)

15. Salmochelin S4 transport secretion periplasm
   H+ [periplasm] + Salmochelin-S4 [periplasm] -> H+ [cytosol] + Salmochelin-S4 [extracellular space]

16. Sulfate transport via ABC system (periplasm), EC 3.6.3.25
   ATP [cytosol] + H2O [cytosol] + Sulfate [periplasm] -> ADP [cytosol] + H+ [cytosol] + Phosphate [cytosol] + Sulfate [cytosol]

17. Zinc transport in via permease (no H+)
   Zinc [periplasm] -> Zinc [cytosol]
   Genes: WP_089282219.1

18. Nickle (Ni+2) ABC transporter (periplasm), EC 3.6.3.24
   ATP [cytosol] + H2O [cytosol] + Nickel [cytosol] -> ADP [cytosol] + H+ [cytosol] + Phosphate [cytosol] + Nickel [periplasm]

19. Nickel transport via ABC system (uptake, periplasm), EC 3.6.3.24
   ATP [cytosol] + H2O [cytosol] + Nickel [periplasm] -> ADP [cytosol] + H+ [cytosol] + Nickel [cytosol] + Phosphate [cytosol]
   Genes: WP_089281732.1 and WP_089282153.1 and WP_089284637.1 and WP_089284638.1

Genes: WP_089283126.1, WP_089282219.1, WP_089284115.1, WP_089282542.1, WP_089282775.1, WP_089281349.1, WP_089281345.1, WP_089281762.1, WP_089281732.1, WP_089282153.1, WP_089284637.1, WP_089284638.1